Folate biosynthesis - Clostridium kluyveri DSM 555
KEGG pathway ckl00790
Organism: Clostridium kluyveri DSM 555 (Prokaryotes > Bacteria > Clostridia > Clostridium)
Projected from a reference pathway through KEGG orthologs, so not all of it need apply to this organism.
Class: Metabolism > Metabolism of cofactors and vitamins

## Tetrahydrofolate biosynthesis, GTP => THF (module M00126, partly present)
Step 1: GTP => Formamidopyrimidine nucleoside triphosphate. GTP + H2O <=> Formamidopyrimidine nucleoside triphosphate (R00428, EC 3.5.4.16). Catalysed by GTP cyclohydrolase IA: folE (CKL_0958).
Step 2: Formamidopyrimidine nucleoside triphosphate => 2,5-Diaminopyrimidine nucleoside triphosphate. Formamidopyrimidine nucleoside triphosphate + H2O <=> 2,5-Diaminopyrimidine nucleoside triphosphate + Formate (R05046, EC 3.5.4.16). Catalysed by GTP cyclohydrolase IA: folE.
Step 3: 2,5-Diaminopyrimidine nucleoside triphosphate <=> 2,5-Diamino-6-(5'-triphosphoryl-3',4'-trihydroxy-2'-oxopentyl)-amino-4-oxopyrimidine (R05048, EC 3.5.4.16). Catalysed by GTP cyclohydrolase IA: folE.
Step 4: 2,5-Diamino-6-(5'-triphosphoryl-3',4'-trihydroxy-2'-oxopentyl)-amino-4-oxopyrimidine => 7,8-Dihydroneopterin 3'-triphosphate. 7,8-Dihydroneopterin 3'-triphosphate + H2O <=> 2,5-Diamino-6-(5'-triphosphoryl-3',4'-trihydroxy-2'-oxopentyl)-amino-4-oxopyrimidine (R04639, EC 3.5.4.16). Catalysed by GTP cyclohydrolase IA: folE.
Step 5: 7,8-Dihydroneopterin 3'-triphosphate => Dihydroneopterin phosphate. Reaction R04638. No gene is listed for this step.
Step 6: Dihydroneopterin phosphate => 7,8-Dihydroneopterin. Reaction R04621. No gene is listed for this step.
Step 7: 7,8-Dihydroneopterin => 6-(Hydroxymethyl)-7,8-dihydropterin. 7,8-Dihydroneopterin <=> Glycolaldehyde + 6-(Hydroxymethyl)-7,8-dihydropterin (R03504, EC 4.1.2.25). Catalysed by dihydroneopterin aldolase / 2-amino-4-hydroxy-6-hydroxymethyldihydropteridine diphosphokinase: CKL_0960.
Step 8: 6-(Hydroxymethyl)-7,8-dihydropterin => 6-Hydroxymethyl-7,8-dihydropterin diphosphate. ATP + 6-(Hydroxymethyl)-7,8-dihydropterin <=> AMP + 6-Hydroxymethyl-7,8-dihydropterin diphosphate (R03503, EC 2.7.6.3). Catalysed by dihydroneopterin aldolase / 2-amino-4-hydroxy-6-hydroxymethyldihydropteridine diphosphokinase: CKL_0960.
Step 9: From the product of step 7: 6-(Hydroxymethyl)-7,8-dihydropterin => Dihydropteroate. 6-(Hydroxymethyl)-7,8-dihydropterin + 4-Aminobenzoate <=> Dihydropteroate + H2O (R03066, EC 2.5.1.15). Catalysed by dihydropteroate synthase: folP (CKL_0957).
Step 10: From the product of step 8: 6-Hydroxymethyl-7,8-dihydropterin diphosphate => Dihydropteroate. 6-Hydroxymethyl-7,8-dihydropterin diphosphate + 4-Aminobenzoate <=> Diphosphate + Dihydropteroate (R03067, EC 2.5.1.15). Catalysed by dihydropteroate synthase: folP.
Step 11: Dihydropteroate => Dihydrofolate. ATP + Dihydropteroate + L-Glutamate <=> ADP + Orthophosphate + Dihydrofolate (R02237, EC 6.3.2.12, 6.3.2.17). Catalysed by dihydrofolate synthase / folylpolyglutamate synthase: folC (CKL_3218).
Step 12: Dihydrofolate <=> Tetrahydrofolate. Tetrahydrofolate + NAD+ <=> Dihydrofolate + NADH + H+ (R00936, EC 1.5.1.3). Catalysed by dihydrofolate reductase: dfrD (CKL_2200). Alternatively: Tetrahydrofolate + NADP+ <=> Dihydrofolate + NADPH + H+ (R00939, EC 1.5.1.3). Catalysed by dihydrofolate reductase: dfrD.

## Further reactions
  GTP => 2,5-Diamino-6-(5-phospho-D-ribosylamino)pyrimidin-4(3H)-one. GTP + 4 H2O <=> Formate + 2,5-Diamino-6-(5-phospho-D-ribosylamino)pyrimidin-4(3H)-one + 2 Orthophosphate (R00425, EC 3.5.4.25). Catalysed by 3,4-dihydroxy 2-butanone 4-phosphate synthase / GTP cyclohydrolase II: ribAB (CKL_2167).
  7-Carboxy-7-carbaguanine => 7-Cyano-7-carbaguanine. 2 ATP + Ammonia + 7-Carboxy-7-carbaguanine <=> 2 AMP + 2 Diphosphate + 7-Cyano-7-carbaguanine (R09978, EC 6.3.4.20). Catalysed by 7-cyano-7-deazaguanine synthase: CKL_0424.
  4-(beta-D-Ribofuranosyl)aniline 5'-phosphate + 6-Hydroxymethyl-7,8-dihydropterin diphosphate => N-[(7,8-Dihydropterin-6-yl)methyl]-4-(beta-D-ribofuranosyl)aniline 5'-phosphate. 6-Hydroxymethyl-7,8-dihydropterin diphosphate + 4-(beta-D-Ribofuranosyl)aniline 5'-phosphate <=> N-[(7,8-Dihydropterin-6-yl)methyl]-4-(beta-D-ribofuranosyl)aniline 5'-phosphate + Diphosphate (R10339, EC 2.5.1.105). Catalysed by 7,8-dihydropterin-6-yl-methyl-4-(beta-D-ribofuranosyl)aminobenzene 5'-phosphate synthase: CKL_2838, CKL_3641.
  Dihydrofolate <=> Folate. Dihydrofolate + NAD+ <=> Folate + NADH + H+ (R02235, EC 1.5.1.3). Catalysed by dihydrofolate reductase: dfrD.
  Folate => Tetrahydrofolate. Tetrahydrofolate + 2 NAD+ <=> Folate + 2 NADH + 2 H+ (R00937, EC 1.5.1.3). Catalysed by dihydrofolate reductase: dfrD.
  Tetrahydrofolate <=> THF-L-glutamate. ATP + Tetrahydrofolate + L-Glutamate <=> ADP + Orthophosphate + THF-L-glutamate (R00942, EC 6.3.2.17). Catalysed by dihydrofolate synthase / folylpolyglutamate synthase: folC.
  Folate => Tetrahydrofolate. Tetrahydrofolate + 2 NADP+ <=> Folate + 2 NADPH + 2 H+ (R00940, EC 1.5.1.3). Catalysed by dihydrofolate reductase: dfrD.
  Dihydrofolate <=> Folate. Dihydrofolate + NADP+ <=> Folate + NADPH + H+ (R02236, EC 1.5.1.3). Catalysed by dihydrofolate reductase: dfrD.
  7,8-Dihydrobiopterin => Tetrahydrobiopterin. Tetrahydrobiopterin + NADP+ <=> 7,8-Dihydrobiopterin + NADPH + H+ (R11765, EC 1.5.1.3). Catalysed by dihydrofolate reductase: dfrD.
  THF-polyglutamate <=> THF-polyglutamate. ATP + THF-polyglutamate(n) + L-Glutamate <=> ADP + Orthophosphate + THF-polyglutamate(n+1) (R04241, EC 6.3.2.17). Catalysed by dihydrofolate synthase / folylpolyglutamate synthase: folC.
